Secondary metabolism > terpenoids > carotenoid biosynthesis > xanthophylls > violaxanthin de-epoxidase (VDE)
Amborella trichopoda, MapMan bin assignment (PLAZA 5.0)

Identifier: 9.1.6.2.2
Parent bin: Secondary metabolism > terpenoids > carotenoid biosynthesis > xanthophylls

Genes assigned to this bin (1):
- ATR0069G016
